Glycerophospholipid metabolism - Aliarcobacter thereius
KEGG pathway athr00564
Organism: Aliarcobacter thereius (Prokaryotes > Bacteria > Campylobacterota > Aliarcobacter)
The steps and any description are KEGG's general ones. This genome's genes are matched to them by orthology.
Class: Metabolism > Lipid metabolism

Phosphatidylethanolamine (PE) biosynthesis, PA => PS => PE (module M00093, complete in this genome)
1. Phosphatidate => CDP-diacylglycerol. CTP + Phosphatidate <=> Diphosphate + CDP-diacylglycerol (R01799, EC 2.7.7.41). Catalysed by phosphatidate cytidylyltransferase: cdsA (ATH_0175).
2. CDP-diacylglycerol => Phosphatidylserine. CDP-diacylglycerol + L-Serine <=> CMP + Phosphatidylserine (R01800, EC 2.7.8.8). Catalysed by CDP-diacylglycerol---serine O-phosphatidyltransferase: pssA (ATH_0876).
3. Phosphatidylserine => Phosphatidylethanolamine. Phosphatidylserine <=> Phosphatidylethanolamine + CO2 (R02055, EC 4.1.1.65). Catalysed by phosphatidylserine decarboxylase: psd (ATH_1817).

Further reactions
* 1,2-Diacyl-sn-glycerol => Phosphatidate. ATP + 1,2-Diacyl-sn-glycerol <=> ADP + Phosphatidate (R02240, EC 2.7.1.107). Catalysed by diacylglycerol kinase (ATP): ATH_1429.
* Phosphatidylcholine => 1-Acyl-sn-glycero-3-phosphocholine. Phosphatidylcholine + H2O <=> 1-Acyl-sn-glycero-3-phosphocholine + Fatty acid (R01315, EC 3.1.1.4). Catalysed by phospholipase A1/A2: pldA (ATH_0903).
* Phosphatidylcholine => 2-Acyl-sn-glycero-3-phosphocholine. Phosphatidylcholine + H2O <=> 2-Acyl-sn-glycero-3-phosphocholine + Fatty acid (R01316, EC 3.1.1.32). Catalysed by phospholipase A1/A2: pldA.
* sn-Glycero-3-phosphocholine => sn-Glycerol 3-phosphate + Choline. sn-Glycero-3-phosphocholine + H2O <=> Choline + sn-Glycerol 3-phosphate (R01030, EC 3.1.4.46). Catalysed by glycerophosphoryl diester phosphodiesterase: ATH_1038.
* sn-Glycerol 3-phosphate <=> Glycerone phosphate. sn-Glycerol 3-phosphate + NAD+ <=> Glycerone phosphate + NADH + H+ (R00842, EC 1.1.1.94). Catalysed by glycerol-3-phosphate dehydrogenase (NAD(P)+): gpsA (ATH_0032).
* 1-Acyl-sn-glycerol 3-phosphate => Phosphatidate. Phosphatidate + CoA <=> 1-Acyl-sn-glycerol 3-phosphate + Acyl-CoA (R02241, EC 2.3.1.51). Catalysed by 1-acyl-sn-glycerol-3-phosphate acyltransferase: plsC (ATH_1789).
* sn-Glycerol 3-phosphate <=> Glycerone phosphate. sn-Glycerol 3-phosphate + NADP+ <=> Glycerone phosphate + NADPH + H+ (R00844, EC 1.1.1.94). Catalysed by glycerol-3-phosphate dehydrogenase (NAD(P)+): gpsA.
* sn-Glycerol 3-phosphate => 1-Acyl-sn-glycerol 3-phosphate. Acyl phosphate + sn-Glycerol 3-phosphate <=> 1-Acyl-sn-glycerol 3-phosphate + Orthophosphate (R12241, EC 2.3.1.275). Catalysed by acyl phosphate:glycerol-3-phosphate acyltransferase: plsY (ATH_0258).
* Phosphatidylserine => 2-Acyl-sn-glycero-3-phosphoserine. Phosphatidylserine + H2O <=> 2-Acyl-sn-glycero-3-phosphoserine + Fatty acid (R04034, EC 3.1.1.32). Catalysed by phospholipase A1/A2: pldA.
* Phosphatidylethanolamine => 1-Acyl-sn-glycero-3-phosphoethanolamine. Phosphatidylethanolamine + H2O <=> 1-Acyl-sn-glycero-3-phosphoethanolamine + Fatty acid (R02053, EC 3.1.1.4). Catalysed by phospholipase A1/A2: pldA.
* sn-Glycero-3-phosphoethanolamine => Ethanolamine + sn-Glycerol 3-phosphate. sn-Glycero-3-phosphoethanolamine + H2O <=> Ethanolamine + sn-Glycerol 3-phosphate (R01470, EC 3.1.4.46). Catalysed by glycerophosphoryl diester phosphodiesterase: ATH_1038.
* Phosphatidylethanolamine => 2-Acyl-sn-glycero-3-phosphoethanolamine. Phosphatidylethanolamine + H2O <=> 2-Acyl-sn-glycero-3-phosphoethanolamine + Fatty acid (R02054, EC 3.1.1.32). Catalysed by phospholipase A1/A2: pldA.
* 2-Acyl-sn-glycero-3-phosphoethanolamine => Phosphatidylethanolamine. Acyl-[acyl-carrier protein] + 2-Acyl-sn-glycero-3-phosphoethanolamine <=> Acyl-carrier protein + Phosphatidylethanolamine (R04864, EC 2.3.1.40). Catalysed by acyl-[acyl-carrier-protein]-phospholipid O-acyltransferase / long-chain-fatty-acid--[acyl-carrier-protein] ligase: aas (ATH_0199).
* CDP-diacylglycerol => Phosphatidylglycerophosphate. CDP-diacylglycerol + sn-Glycerol 3-phosphate <=> CMP + Phosphatidylglycerophosphate (R01801, EC 2.7.8.5). Catalysed by CDP-diacylglycerol---glycerol-3-phosphate 3-phosphatidyltransferase: pgsA (ATH_1318).
* Phosphatidylglycerophosphate => Phosphatidylglycerol. Phosphatidylglycerophosphate + H2O <=> Phosphatidylglycerol + Orthophosphate (R02029, EC 3.1.3.27). Catalysed by phosphatidylglycerophosphatase A: pgpA (ATH_0116); phosphatidylglycerophosphatase B: ATH_0251.

Modules complete in this genome
* Phosphatidylethanolamine (PE) biosynthesis, PA => PS => PE (M00093)
